Phytoene biosynthesis in Arthrobacter subterraneus

Class: Carotenoid biosynthesis. Proteins placed by automatic annotation (unreviewed entries).

Other members. Genes: SAMN04488693_11188 (A0A1G8KLT9)
